# Fatty acid biosynthesis - Microbacterium neungamense
KEGG pathway mnf00061
Organism: Microbacterium neungamense (Prokaryotes > Bacteria > Actinomycetota > Microbacterium)
The steps and any description are KEGG's general ones. This genome's genes are matched to them by orthology.
Class: Metabolism > Lipid metabolism

[Fatty acid biosynthesis, initiation (module M00082, partly present)]
1) Acetyl-CoA <=> Malonyl-CoA. ATP + Acetyl-CoA + HCO3- <=> ADP + Orthophosphate + Malonyl-CoA (R00742, EC 6.4.1.2). Catalysed by acetyl-CoA/propionyl-CoA/long-chain acyl-CoA carboxylase, biotin carboxylase, biotin carboxyl carrier protein: JSY13_00880, JSY13_08685.
2) Malonyl-CoA => Malonyl-[acyl-carrier protein]. Malonyl-CoA + Acyl-carrier protein <=> CoA + Malonyl-[acyl-carrier protein] (R01626, EC 2.3.1.39). Catalysed by [acyl-carrier-protein] S-malonyltransferase: JSY13_06000.
3) From the substrate of step 1: Acetyl-CoA => Acetyl-[acyl-carrier protein]. Reaction R01624. No gene is listed for this step.
4) Acetyl-[acyl-carrier protein] + Malonyl-[acyl-carrier protein] => Acetoacetyl-[acp]. Acetyl-[acyl-carrier protein] + Malonyl-[acyl-carrier protein] <=> Acetoacetyl-[acp] + CO2 + Acyl-carrier protein (R04355, EC 2.3.1.179). Catalysed by 3-oxoacyl-[acyl-carrier-protein] synthase II: JSY13_05985.
Alternative to steps 3-4: Acetyl-CoA + Malonyl-[acyl-carrier protein] => Acetoacetyl-[acp]. Acetyl-CoA + Malonyl-[acyl-carrier protein] <=> Acetoacetyl-[acp] + CoA + CO2 (R10707, EC 2.3.1.180). Catalysed by 3-oxoacyl-[acyl-carrier-protein] synthase III: JSY13_05995.

[Further reactions]
Acetoacetyl-[acp] <=> (3R)-3-Hydroxybutanoyl-[acyl-carrier protein]. (3R)-3-Hydroxybutanoyl-[acyl-carrier protein] + NADP+ <=> Acetoacetyl-[acp] + NADPH + H+ (R04533, EC 1.1.1.100). Catalysed by 3-oxoacyl-[acyl-carrier protein] reductase: fabG (JSY13_06985).
Butyryl-[acp] + Malonyl-[acyl-carrier protein] => 3-Oxohexanoyl-[acp]. Butyryl-[acp] + Malonyl-[acyl-carrier protein] <=> 3-Oxohexanoyl-[acp] + CO2 + Acyl-carrier protein (R04952, EC 2.3.1.179). Catalysed by 3-oxoacyl-[acyl-carrier-protein] synthase II: JSY13_05985.
3-Oxohexanoyl-[acp] <=> (3R)-3-Hydroxyhexanoyl-[acyl-carrier protein]. (3R)-3-Hydroxyhexanoyl-[acyl-carrier protein] + NADP+ <=> 3-Oxohexanoyl-[acp] + NADPH + H+ (R04953, EC 1.1.1.100). Catalysed by 3-oxoacyl-[acyl-carrier protein] reductase: fabG.
Hexanoyl-[acp] + Malonyl-[acyl-carrier protein] => 3-Oxooctanoyl-[acp]. Hexanoyl-[acp] + Malonyl-[acyl-carrier protein] <=> 3-Oxooctanoyl-[acp] + CO2 + Acyl-carrier protein (R04957, EC 2.3.1.179). Catalysed by 3-oxoacyl-[acyl-carrier-protein] synthase II: JSY13_05985.
3-Oxooctanoyl-[acp] <=> (3R)-3-Hydroxyoctanoyl-[acyl-carrier protein]. (3R)-3-Hydroxyoctanoyl-[acyl-carrier protein] + NADP+ <=> 3-Oxooctanoyl-[acp] + NADPH + H+ (R04536, EC 1.1.1.100). Catalysed by 3-oxoacyl-[acyl-carrier protein] reductase: fabG.
Octanoyl-[acp] + Malonyl-[acyl-carrier protein] => 3-Oxodecanoyl-[acp]. Octanoyl-[acp] + Malonyl-[acyl-carrier protein] <=> 3-Oxodecanoyl-[acp] + CO2 + Acyl-carrier protein (R04960, EC 2.3.1.179). Catalysed by 3-oxoacyl-[acyl-carrier-protein] synthase II: JSY13_05985.
3-Oxodecanoyl-[acp] <=> (3R)-3-Hydroxydecanoyl-[acyl-carrier protein]. (3R)-3-Hydroxydecanoyl-[acyl-carrier protein] + NADP+ <=> 3-Oxodecanoyl-[acp] + NADPH (R04534, EC 1.1.1.100). Catalysed by 3-oxoacyl-[acyl-carrier protein] reductase: fabG.
Decanoyl-[acp] + Malonyl-[acyl-carrier protein] => 3-Oxododecanoyl-[acp]. Decanoyl-[acp] + Malonyl-[acyl-carrier protein] <=> 3-Oxododecanoyl-[acp] + CO2 + Acyl-carrier protein (R04963, EC 2.3.1.179). Catalysed by 3-oxoacyl-[acyl-carrier-protein] synthase II: JSY13_05985.
3-Oxododecanoyl-[acp] <=> (3R)-3-Hydroxydodecanoyl-[acyl-carrier protein]. (3R)-3-Hydroxydodecanoyl-[acyl-carrier protein] + NADP+ <=> 3-Oxododecanoyl-[acp] + NADPH + H+ (R04964, EC 1.1.1.100). Catalysed by 3-oxoacyl-[acyl-carrier protein] reductase: fabG.
Dodecanoyl-[acyl-carrier protein] + Malonyl-[acyl-carrier protein] => 3-Oxotetradecanoyl-[acp]. Dodecanoyl-[acyl-carrier protein] + Malonyl-[acyl-carrier protein] <=> 3-Oxotetradecanoyl-[acp] + CO2 + Acyl-carrier protein (R04726, EC 2.3.1.179). Catalysed by 3-oxoacyl-[acyl-carrier-protein] synthase II: JSY13_05985.
3-Oxotetradecanoyl-[acp] <=> (3R)-3-Hydroxytetradecanoyl-[acyl-carrier protein]. (3R)-3-Hydroxytetradecanoyl-[acyl-carrier protein] + NADP+ <=> 3-Oxotetradecanoyl-[acp] + NADPH + H+ (R04566, EC 1.1.1.100). Catalysed by 3-oxoacyl-[acyl-carrier protein] reductase: fabG.
Tetradecanoyl-[acp] + Malonyl-[acyl-carrier protein] => 3-Oxohexadecanoyl-[acp]. Tetradecanoyl-[acp] + Malonyl-[acyl-carrier protein] <=> 3-Oxohexadecanoyl-[acp] + CO2 + Acyl-carrier protein (R04968, EC 2.3.1.179). Catalysed by 3-oxoacyl-[acyl-carrier-protein] synthase II: JSY13_05985.
3-Oxohexadecanoyl-[acp] <=> (3R)-3-Hydroxypalmitoyl-[acyl-carrier protein]. (3R)-3-Hydroxypalmitoyl-[acyl-carrier protein] + NADP+ <=> 3-Oxohexadecanoyl-[acp] + NADPH + H+ (R04543, EC 1.1.1.100). Catalysed by 3-oxoacyl-[acyl-carrier protein] reductase: fabG.
Hexadecanoic acid => Palmitoyl-CoA. ATP + Hexadecanoic acid + CoA <=> AMP + Palmitoyl-CoA + Diphosphate (R01280, EC 6.2.1.3). Catalysed by long-chain-fatty-acid---CoA ligase: JSY13_05765, JSY13_07940.
Acyl-[acyl-carrier protein] + Malonyl-[acyl-carrier protein] => 3-Oxoacyl-[acyl-carrier protein]. Acyl-[acyl-carrier protein] + Malonyl-[acyl-carrier protein] <=> 3-Oxoacyl-[acyl-carrier protein] + CO2 + Acyl-carrier protein (R02768, EC 2.3.1.179). Catalysed by 3-oxoacyl-[acyl-carrier-protein] synthase II: JSY13_05985.
3-Oxoacyl-[acyl-carrier protein] <=> (3R)-3-Hydroxyacyl-[acyl-carrier protein]. (3R)-3-Hydroxyacyl-[acyl-carrier protein] + NADP+ <=> 3-Oxoacyl-[acyl-carrier protein] + NADPH + H+ (R02767, EC 1.1.1.100). Catalysed by 3-oxoacyl-[acyl-carrier protein] reductase: fabG.
Hexadecanoyl-[acp] + Malonyl-[acyl-carrier protein] => 3-Oxostearoyl-[acp]. Hexadecanoyl-[acp] + Malonyl-[acyl-carrier protein] <=> 3-Oxostearoyl-[acp] + Acyl-carrier protein + CO2 (R07762, EC 2.3.1.179). Catalysed by 3-oxoacyl-[acyl-carrier-protein] synthase II: JSY13_05985.
3-Oxostearoyl-[acp] <=> (3R)-3-Hydroxyoctadecanoyl-[acyl-carrier protein]. 3-Oxostearoyl-[acp] + NADPH + H+ <=> (3R)-3-Hydroxyoctadecanoyl-[acyl-carrier protein] + NADP+ (R07763, EC 1.1.1.100). Catalysed by 3-oxoacyl-[acyl-carrier protein] reductase: fabG.
Long-chain fatty acid => Long-chain acyl-CoA. ATP + Long-chain fatty acid + CoA <=> AMP + Diphosphate + Long-chain acyl-CoA (R00390, EC 6.2.1.3). Catalysed by long-chain-fatty-acid---CoA ligase: JSY13_05765, JSY13_07940.

[Compounds on the reference map, across all species]
Acetyl-CoA; Malonyl-CoA; Palmitoyl-CoA; Acyl-[acyl-carrier protein]; Acyl-carrier protein; Hexadecanoic acid; Malonate; Long-chain fatty acid; 3-Oxoacyl-[acyl-carrier protein]; trans-2,3-Dehydroacyl-[acyl-carrier protein]; (9Z)-Octadecenoic acid; Oleoyl-[acyl-carrier protein]; Malonyl-[acyl-carrier protein]; (3R)-3-Hydroxyacyl-[acyl-carrier protein]; Octadecanoic acid; Decanoic acid; Dodecanoic acid; Long-chain acyl-CoA; Acetyl-[acyl-carrier protein]; Octadecanoyl-[acyl-carrier protein]; cis-Dec-3-enoyl-[acp]; But-2-enoyl-[acyl-carrier protein]; (3R)-3-Hydroxybutanoyl-[acyl-carrier protein]; (3R)-3-Hydroxydecanoyl-[acyl-carrier protein]; (3R)-3-Hydroxyoctanoyl-[acyl-carrier protein]; (3R)-3-Hydroxypalmitoyl-[acyl-carrier protein]; (3R)-3-Hydroxytetradecanoyl-[acyl-carrier protein]; Dodecanoyl-[acyl-carrier protein]; Acetoacetyl-[acp]; Butyryl-[acp]; 3-Oxohexanoyl-[acp]; (3R)-3-Hydroxyhexanoyl-[acyl-carrier protein]; trans-Hex-2-enoyl-[acp]; Hexanoyl-[acp]; 3-Oxooctanoyl-[acp]; trans-Oct-2-enoyl-[acp]; Octanoyl-[acp]; 3-Oxodecanoyl-[acp]; trans-Dec-2-enoyl-[acp]; Decanoyl-[acp]; 3-Oxododecanoyl-[acp]; (3R)-3-Hydroxydodecanoyl-[acyl-carrier protein]; trans-Dodec-2-enoyl-[acp]; 3-Oxotetradecanoyl-[acp]; trans-Tetradec-2-enoyl-[acp]; Tetradecanoyl-[acp]; 3-Oxohexadecanoyl-[acp]; trans-Hexadec-2-enoyl-[acp]; Hexadecanoyl-[acp]; Octanoic acid; Tetradecanoic acid; (9Z)-Hexadecenoic acid; 3-Oxostearoyl-[acp]; (3R)-3-Hydroxyoctadecanoyl-[acyl-carrier protein]; (2E)-Octadecenoyl-[acp]; Hexadecenoyl-[acyl-carrier protein]; Long-chain acyl-[acyl-carrier protein]; n-7 Unsaturated acyl-[acyl-carrier protein]

[Modules complete in this genome]
beta-Oxidation, acyl-CoA synthesis (M00086)

[Related pathways]
Citrate cycle (TCA cycle); Fatty acid degradation; Mycolic acid biosynthesis; beta-Alanine metabolism; Glycerolipid metabolism; Glycerophospholipid metabolism; Pyruvate metabolism; Lipoic acid metabolism
